Galactose metabolism in Actinophytocola algeriensis

Class: Carbohydrate metabolism. Proteins placed by automatic annotation (unreviewed entries).

Member: UDP-glucose--hexose-1-phosphate uridylyltransferase (EC 2.7.7.12). Genes: FHR82_003939 (A0A7W7Q608)
  alpha-D-galactose 1-phosphate + UDP-alpha-D-glucose = alpha-D-glucose 1-phosphate + UDP-alpha-D-galactose [RHEA:13989]
Member: UDP-glucose 4-epimerase (EC 5.1.3.2). Genes: FHR82_001094 (A0A7W7Q0T1)
  UDP-alpha-D-glucose = UDP-alpha-D-galactose [RHEA:22168]
